MapMan bin: Phytohormone action > abscisic acid > perception and signalling > receptor activities > cytoplasm-localized receptor complex > receptor component PYL/RCAR
Species: Physcomitrium patens
Database: MapMan bin assignment (PLAZA 5.0)
Identifier: 11.1.2.1.1.1
Parent bin: Phytohormone action > abscisic acid > perception and signalling > receptor activities > cytoplasm-localized receptor complex

Genes assigned to this bin (7):
LOC112278016, Pp3c3_660, Pp3c7_4410, LOC112287042, Pp3c15_19950, LOC112290496, LOC112284842
